One subsystem of EMBL GEMs Spiribacter curvatus UAH SP71, a genome-scale metabolic model of Spiribacter curvatus UAH SP71: 9 reactions and 9 genes.
The model file names no subsystems; reactions are grouped by the subsystem or pathway that their identifiers have in BiGG, VMH, KEGG or MetaCyc, so a group may be only a fragment of its pathway.

- Nicotinamide adenine dinucleotide phosphate + D-Serine ⇌ 2-Aminomalonate semialdehyde + H+ + Nicotinamide adenine dinucleotide phosphate - reduced in the cytosol. D-serine dehydrogenase, encoded by WP_023366492.1.
- Nicotinamide adenine dinucleotide phosphate + L-Serine ⇌ 2-Aminomalonate semialdehyde + H+ + Nicotinamide adenine dinucleotide phosphate - reduced in the cytosol. L-serine dehydrogenase (EC 1.1.1.276), encoded by WP_023366492.1 or WP_023366809.1.
- ATP + (R)-Glycerate → D-Glycerate 2-phosphate + ADP + H+ in the cytosol. Glycerate kinase (EC 2.7.1.31), encoded by WP_023366763.1.
- 3-Phospho-D-glycerate + Nicotinamide adenine dinucleotide → 3-Phosphohydroxypyruvate + H+ + Nicotinamide adenine dinucleotide - reduced in the cytosol. Phosphoglycerate dehydrogenase (EC 1.1.1.95), encoded by WP_023366089.1.
- 3-Phosphohydroxypyruvate + L-Glutamate → 2-Oxoglutarate + O-Phospho-L-serine in the cytosol. Phosphoserine transaminase (EC 2.6.1.52), encoded by WP_023366087.1.
- H2O + O-Phospho-L-serine → Phosphate + L-Serine in the cytosol. Phosphoserine phosphatase (L-serine) (EC 3.1.3.3), encoded by WP_023367498.1 or WP_023368076.1.
- L-Serine + 5,6,7,8-Tetrahydrofolate ⇌ Glycine + H2O + 5,10-Methylenetetrahydrofolate in the cytosol. Glycine hydroxymethyltransferase, reversible (EC 2.1.2.1), encoded by WP_023365692.1.
- Acetyl-CoA + Glycine ⇌ L-2-Amino-3-oxobutanoate + Coenzyme A in the cytosol. Glycine C-acetyltransferase (EC 2.3.1.37), no gene assigned.
- L-Serine → Ammonium + Pyruvate in the cytosol. L-serine deaminase (EC 4.3.1.19), encoded by WP_023368225.1.

Genes: WP_023366492.1, WP_023365692.1, WP_023366763.1, WP_023366809.1, WP_023366089.1, WP_023366087.1, WP_023367498.1, WP_023368076.1, WP_023368225.1

Subsystem: Glycine and Serine Metabolism